# Biosynthesis of various plant secondary metabolites - Sulfitobacter donghicola
KEGG pathway sdo00999
Organism: Sulfitobacter donghicola (Prokaryotes > Bacteria > Alphaproteobacteria > Sulfitobacter)
Derived from the reference map by orthology, which does not show that the pathway is active here.
Class: Metabolism > Biosynthesis of other secondary metabolites

Reactions:
- L-Methionine => S-Adenosyl-L-methionine. Orthophosphate + Diphosphate + S-Adenosyl-L-methionine <=> ATP + L-Methionine + H2O (R00177, EC 2.5.1.6). Catalysed by S-adenosylmethionine synthetase: SD1155_10940.
- 3-Dehydroshikimate => 3,5-Dehydroshikimate. 3-Dehydroshikimate + NADP+ <=> 3,5-Dehydroshikimate + NADPH + H+ (R12885, EC 1.1.1.25). Catalysed by shikimate dehydrogenase: aroE (SD1155_10060).
